A KEGG organism pathway
Organism: Oryx dammah (scimitar-horned oryx) (Eukaryotes > Animals > Mammals > Artiodactyla)
Derived from the reference map by orthology, which does not show that the pathway is active here.

## Interactions and regulation (reference wiring, genes placed by orthology)
CD40LG activates CD40.

## Genes
TNF (120870534): tumor necrosis factor [K03156]
CD40 (120869122): tumor necrosis factor receptor superfamily member 5 [K03160]
CD40LG (120882294): tumor necrosis factor ligand superfamily member 5 [K03161]
120864735: interleukin 3 [K04736]
IL5 (120864746): interleukin-5 [K05428]
IL4 (120864752): interleukin-4 [K05430]
IL9 (120863634): interleukin 9 [K05432]
IL13 (120864748): interleukin-13 [K05435]
IL10 (120879937): interleukin-10 [K05443]
120859624: BOLA class I histocompatibility antigen, alpha chain BL3-7-like [K06752]
120860003: BOLA class I histocompatibility antigen, alpha chain BL3-7-like [K06752]
120860570: SLA class II histocompatibility antigen, DQ haplotype D alpha chain-like [K06752]
120869766: DLA class II histocompatibility antigen, DR-1 beta chain-like [K06752]
120869857: HLA class II histocompatibility antigen, DM alpha chain [K06752]
120869858: HLA class II histocompatibility antigen, DO alpha chain-like [K06752]
120869859: HLA class II histocompatibility antigen, DM beta chain [K06752]
120869865: HLA class II histocompatibility antigen, DO beta chain isoform X1 [K06752]
120869866: rano class II histocompatibility antigen, A beta chain-like [K06752]
120869867: SLA class II histocompatibility antigen, DQ haplotype D alpha chain-like [K06752]
120869868: DLA class II histocompatibility antigen, DR-1 beta chain-like [K06752]
120870613: mamu class II histocompatibility antigen, DR alpha chain [K06752]
120870614: DLA class II histocompatibility antigen, DR-1 beta chain-like [K06752]
120870615: DLA class II histocompatibility antigen, DR-1 beta chain-like [K06752]
120870618: boLa class II histocompatibility antigen, DQB*0101 beta chain isoform X1 [K06752]
120870619: SLA class II histocompatibility antigen, DQ haplotype D alpha chain-like [K06752]
120870620: HLA class II histocompatibility antigen, DQ alpha 2 chain-like [K06752]
120870621: boLa class II histocompatibility antigen, DQB*0101 beta chain-like [K06752]
FCER1G (120855545): high affinity immunoglobulin epsilon receptor subunit gamma [K07983]
FCER1A (120855608): high affinity immunoglobulin epsilon receptor subunit alpha [K08089]
MS4A2 (120877133): high affinity immunoglobulin epsilon receptor subunit beta [K08090]

The pathway described above: Asthma - Oryx dammah (scimitar-horned oryx)
KEGG pathway oda05310
Class: Human Diseases > Immune disease
